A KEGG organism pathway
Organism: Kutzneria albida (Prokaryotes > Bacteria > Actinomycetota > Kutzneria)
The steps and any description are KEGG's general ones. This genome's genes are matched to them by orthology.

Reactions
L-Glutamate => gamma-L-Glutamyl-L-cysteine. ATP + L-Glutamate + L-Cysteine <=> ADP + Orthophosphate + gamma-L-Glutamyl-L-cysteine (R00894, EC 6.3.2.2). Catalysed by glutamate---cysteine ligase: KALB_2950; glutamate---cysteine ligase / carboxylate-amine ligase: KALB_4638, KALB_5405, KALB_3738.
5-Oxoproline => L-Glutamate. ATP + 5-Oxoproline + 2 H2O <=> ADP + Orthophosphate + L-Glutamate (R00251, EC 3.5.2.9). Catalysed by 5-oxoprolinase (ATP-hydrolysing) subunit A: KALB_1366.
Glutathione => Glutathione disulfide. Hydrogen peroxide + 2 Glutathione <=> Glutathione disulfide + 2 H2O (R00274, EC 1.11.1.9). Catalysed by glutathione peroxidase: KALB_3269.
Glutathione => Cys-Gly + L-Glutamate. Glutathione + H2O <=> Cys-Gly + L-Glutamate (R00494, EC 3.4.19.13). Catalysed by gamma-glutamyltranspeptidase / glutathione hydrolase: KALB_2773, KALB_58, KALB_2519.
Cys-Gly => Glycine + L-Cysteine. Cys-Gly + H2O <=> L-Cysteine + Glycine (R00899, EC 3.4.11.1, 3.4.11.2). Catalysed by leucyl aminopeptidase: KALB_1946, KALB_951; aminopeptidase N: KALB_1531.
Glutathione + L-Amino acid => (5-L-Glutamyl)-L-amino acid + Cys-Gly. Glutathione + L-Amino acid <=> Cys-Gly + (5-L-Glutamyl)-L-amino acid (R01262, EC 2.3.2.2). Catalysed by gamma-glutamyltranspeptidase / glutathione hydrolase: KALB_2773, KALB_58, KALB_2519.
R-S-Glutathione => R-S-Cysteinylglycine + L-Glutamate. R-S-Glutathione + H2O <=> R-S-Cysteinylglycine + L-Glutamate (R03916, EC 2.3.2.2). Catalysed by gamma-glutamyltranspeptidase / glutathione hydrolase: KALB_2773, KALB_58, KALB_2519.
R-S-Cysteinylglycine => S-Substituted L-cysteine + Glycine. R-S-Cysteinylglycine + H2O <=> S-Substituted L-cysteine + Glycine (R04951, EC 3.4.11.1, 3.4.11.2). Catalysed by leucyl aminopeptidase: KALB_1946, KALB_951; aminopeptidase N: KALB_1531.
NADP+ => NADPH. Isocitrate + NADP+ <=> 2-Oxoglutarate + CO2 + NADPH + H+ (R00267, EC 1.1.1.42). Catalysed by isocitrate dehydrogenase: KALB_8052.
NADP+ => NADPH. 6-Phospho-D-gluconate + NADP+ <=> D-Ribulose 5-phosphate + CO2 + NADPH + H+ (R01528, EC 1.1.1.44). Catalysed by 6-phosphogluconate dehydrogenase: KALB_3, KALB_7002.
NADP+ => NADPH. beta-D-Glucose 6-phosphate + NADP+ <=> D-Glucono-1,5-lactone 6-phosphate + NADPH + H+ (R02736, EC 1.1.1.363, 1.1.1.49). Catalysed by glucose-6-phosphate 1-dehydrogenase: KALB_2809.
L-Ornithine => Putrescine. L-Ornithine <=> Putrescine + CO2 (R00670, EC 4.1.1.17). Catalysed by ornithine decarboxylase: KALB_2835, KALB_1346.
Putrescine => Spermidine. S-Adenosylmethioninamine + Putrescine <=> 5'-Methylthioadenosine + Spermidine (R01920, EC 2.5.1.16). Catalysed by spermidine synthase: KALB_2833.
Cadaverine => Aminopropylcadaverine. S-Adenosylmethioninamine + Cadaverine <=> 5'-Methylthioadenosine + Aminopropylcadaverine (R08359, EC 2.5.1.16). Catalysed by spermidine synthase: KALB_2833.

The pathway described above: Glutathione metabolism - Kutzneria albida
KEGG pathway kal00480
Class: Metabolism > Metabolism of other amino acids
